Selenocompound metabolism - Leptotrichia rugosa
KEGG pathway lrug00450
Organism: Leptotrichia rugosa (Prokaryotes > Bacteria > Fusobacteriota > Leptotrichia)
Projected from a reference pathway through KEGG orthologs, so not all of it need apply to this organism.
Only part of this genome's gene assignments is listed here.
Class: Metabolism > Metabolism of other amino acids

Reactions:
  Selenate => Adenylyl selenate. ATP + Selenate <=> Diphosphate + Adenylyl selenate (R04929, EC 2.7.7.4). Catalysed by sulfate adenylyltransferase subunit 2: cysD (AB8B22_07810).
  L-Selenocystathionine => Selenohomocysteine. L-Selenocystathionine + H2O <=> Selenohomocysteine + Ammonia + Pyruvate (R04941, EC 4.4.1.13). Catalysed by cysteine-S-conjugate beta-lyase: AB8B22_04215.
  Selenohomocysteine => L-Selenomethionine. Selenohomocysteine + 5-Methyltetrahydropteroyltri-L-glutamate <=> L-Selenomethionine + Tetrahydropteroyltri-L-glutamate (R09365, EC 2.1.1.13, 2.1.1.14). Catalysed by 5-methyltetrahydrofolate--homocysteine methyltransferase: metH (AB8B22_05900); 5-methyltetrahydropteroyltriglutamate--homocysteine methyltransferase: metE (AB8B22_01370).
  L-Selenomethionine => Selenomethionyl-tRNA(Met). ATP + L-Selenomethionine + tRNA(Met) <=> AMP + Diphosphate + Selenomethionyl-tRNA(Met) (R04773, EC 6.1.1.10). Catalysed by methionyl-tRNA synthetase: metG (AB8B22_04550).
  Selenite => Hydrogen selenide. Hydrogen selenide + 3 NADP+ + 3 H2O <=> Selenite + 3 NADPH + 5 H+ (R03596, EC 1.8.1.9). Catalysed by thioredoxin reductase (NADPH): trxB (AB8B22_00325).
  Methylselenic acid => Methaneselenol. 2 NADPH + 2 H+ + Methylselenic acid <=> 2 NADP+ + 2 H2O + Methaneselenol (R09372, EC 1.8.1.9). Catalysed by thioredoxin reductase (NADPH): trxB.
